One subsystem of AGORA2 Bacteroides fragilis ERR2221268, a genome-scale metabolic model of Bacteroides fragilis ERR2221268, version 2.01: 14 reactions and 14 genes.

1. ATP phosphoribosyltransferase, EC 2.4.2.17
   ATP + 5-Phospho-alpha-D-ribose 1-diphosphate => Diphosphate + 1-(5-Phosphoribosyl)-ATP  (cytosol)
   Genes: ERR2221268.contigs.RAST.CDS.2522

2. phosphoribosyl-ATP pyrophosphatase, EC 3.6.1.31
   H2O + 1-(5-Phosphoribosyl)-ATP => H+ + Diphosphate + 1-(5-Phosphoribosyl)-AMP  (cytosol)
   Genes: ERR2221268.contigs.RAST.CDS.2380 and ERR2221268.contigs.RAST.CDS.2380

3. phosphoribosyl-AMP cyclohydrolase, EC 3.5.4.19
   H2O + 1-(5-Phosphoribosyl)-AMP => 1-(5-Phosphoribosyl)-5-[(5-phosphoribosylamino)methylideneamino]imidazole-4-carboxamide  (cytosol)
   Genes: ERR2221268.contigs.RAST.CDS.2380 and ERR2221268.contigs.RAST.CDS.2380

4. 1-(5-phosphoribosyl)-5-[(5-phosphoribosylamino)methylideneamino)imidazole-4-carboxamide isomerase, EC 5.3.1.16
   1-(5-Phosphoribosyl)-5-[(5-phosphoribosylamino)methylideneamino]imidazole-4-carboxamide <=> 5-[(5-phospho-1-deoxyribulos-1-ylamino)methylideneamino]-1-(5-phosphoribosyl)imidazole-4-carboxamide  (cytosol)
   Genes: ERR2221268.contigs.RAST.CDS.2382

5. Imidazole-glycerol-3-phosphate synthase, EC 2.4.2.-
   L-glutamine + 5-[(5-phospho-1-deoxyribulos-1-ylamino)methylideneamino]-1-(5-phosphoribosyl)imidazole-4-carboxamide => 5-Amino-1-(5-Phospho-D-ribosyl)imidazole-4-carboxamide + D-erythro-1-(Imidazol-4-yl)glycerol 3-phosphate + L-glutamate + H+  (cytosol)
   Genes: ERR2221268.contigs.RAST.CDS.2383 and ERR2221268.contigs.RAST.CDS.2381

6. imidazoleglycerol-phosphate dehydratase, EC 4.2.1.19
   D-erythro-1-(Imidazol-4-yl)glycerol 3-phosphate => H2O + 3-(Imidazol-4-yl)-2-oxopropyl phosphate  (cytosol)
   Genes: ERR2221268.contigs.RAST.CDS.2519

7. Histidinol-phosphate aminotransferase (EC 2.6.1.9)
   2-Oxoglutarate + L-Histidinol phosphate <=> L-glutamate + 3-(Imidazol-4-yl)-2-oxopropyl phosphate  (cytosol)
   Genes: unknown gene and (ERR2221268.contigs.RAST.CDS.2209 or ERR2221268.contigs.RAST.CDS.2520)

8. histidinol-phosphatase, EC 3.1.3.15
   H2O + L-Histidinol phosphate => L-Histidinol + phosphate  (cytosol)
   Genes: ERR2221268.contigs.RAST.CDS.2519

9. L-histidinol:NAD+ oxidoreductase
   L-Histidinol + NAD+ <=> H+ + L-Histidinal + NADH  (cytosol)
   Genes: ERR2221268.contigs.RAST.CDS.2521

10. L-histidinal:NAD+ oxidoreductase
   H2O + L-Histidinal + NAD+ => 2 H+ + L-histidine + NADH  (cytosol)
   Genes: ERR2221268.contigs.RAST.CDS.2521

11. Histidase, EC 4.3.1.3
   L-histidine => Ammonium + Urocanate  (cytosol)
   Genes: ERR2221268.contigs.RAST.CDS.1888

12. Urocanase, EC 4.2.1.49
   H2O + Urocanate => 4-Imidazolone-5-propanoate  (cytosol)
   Genes: ERR2221268.contigs.RAST.CDS.1892

13. Imidazolonepropionase, EC 3.5.2.7
   4-Imidazolone-5-propanoate + H2O => N-Formimidoyl-L-glutamate + H+  (cytosol)
   Genes: ERR2221268.contigs.RAST.CDS.1890

14. iad[c] amidohydrolase, EC 3.5.1.4
   H2O + Indole-3-acetamide => indole-3-acetate + Ammonium  (cytosol)
   Genes: ERR2221268.contigs.RAST.CDS.2442 or ERR2221268.contigs.RAST.CDS.1391

Genes: ERR2221268.contigs.RAST.CDS.2522, ERR2221268.contigs.RAST.CDS.1888, ERR2221268.contigs.RAST.CDS.2521, ERR2221268.contigs.RAST.CDS.2519, ERR2221268.contigs.RAST.CDS.2209, ERR2221268.contigs.RAST.CDS.2520, ERR2221268.contigs.RAST.CDS.2383, ERR2221268.contigs.RAST.CDS.2381, ERR2221268.contigs.RAST.CDS.2442, ERR2221268.contigs.RAST.CDS.1391, ERR2221268.contigs.RAST.CDS.1890, ERR2221268.contigs.RAST.CDS.2380, ERR2221268.contigs.RAST.CDS.2382, ERR2221268.contigs.RAST.CDS.1892

Subsystem: Histidine metabolism